Organism: Podospora anserina S mat+. Proteins placed by automatic annotation (unreviewed entries).

Sub-pathway: L-serine from 3-phospho-D-glycerate
Step 1 of 3: phosphoglycerate dehydrogenase (EC 1.1.1.95). Genes: B2AQW9
  (2R)-3-phosphoglycerate + NAD(+) = 3-phosphooxypyruvate + NADH + H(+) [RHEA:12641]
Step 1 of 3: phosphoglycerate dehydrogenase (EC 1.1.1.95); 2-oxoglutarate reductase (EC 1.1.1.399). Genes: B2B5Q8
  (2R)-3-phosphoglycerate + NAD(+) = 3-phosphooxypyruvate + NADH + H(+) [RHEA:12641]
  (R)-2-hydroxyglutarate + NAD(+) = 2-oxoglutarate + NADH + H(+) [RHEA:49612]
Step 2 of 3: phosphoserine transaminase (EC 2.6.1.52). Genes: B2B5S0
  O-phospho-L-serine + 2-oxoglutarate = 3-phosphooxypyruvate + L-glutamate [RHEA:14329]
  4-(phosphooxy)-L-threonine + 2-oxoglutarate = (R)-3-hydroxy-2-oxo-4-phosphooxybutanoate + L-glutamate [RHEA:16573]

Not placed at a step:
Other members. Genes: B2AUN4

Pathway: L-serine biosynthesis (amino-acid biosynthesis) in Podospora anserina S mat+.
